Pathway: Vancomycin resistance - Mycobacterium leprae TN
KEGG pathway mle01502
Organism: Mycobacterium leprae TN (Prokaryotes > Bacteria > Actinomycetota > Mycobacterium)
Derived from the reference map by orthology, which does not show that the pathway is active here.
Only part of this genome's gene assignments is listed here.
Class: Human Diseases > Drug resistance: antimicrobial

Vancomycin (VCM) is a glycopeptide antibiotic agent that inhibits the synthesis of peptidolgycan in the production of bacterial cell walls. It is active in most Gram-positive bacteria and acts by binding to the D-Ala-D-Ala C-terminus of pentapeptide, thus blocking the addition of subunits to the peptidoglycan backbone. The resistance to VCM was first described among enterococci in the late 1980s in Europe. Subsequently, vancomycin-resistant enteococci (VRE) have been observed in many countries. The genes encoding resistance are carried on plasmids that can tranfer themselves from cell to cell and on tranponsons that can jump from plamids to the chromosome. Up to now, at least six resistance operon types are characterized, namely VanA, VanB, VanC, VanD, VanE and VanG. The VanA and VanB operons are detected on plasmids or in the chromosome, whereas the rest are found in the chromosome. In addition, Streptomyces, which is non-pathogenic, non-glycopeptide-producing actinomycete, also shows high-level resistance to VCM. In Streptomyces, novel genes (vanK and vanJ) are characterized with no counterparts found in the resistance clusters of pathogenic bacteria. The expression of vancomycin resistance pathway is induced by the VanS-VanR two component system, and D-Ala-D-Lac or D-Ala-D-Ser dipsipeptides are formed in place of D-Ala-D-Ala dipeptide. Thus, VCM cannot bind to pentadepsipeptide[D-Lac] or pentadepsipeptide[D-Ser]. The D-Ala-D-Lac variation shows high levels of resistance to VCM, especially in VanA type, wheras the D-Ala-D-Ser variation shows low levels of resistance. The modified pepidoglycan can interact with cross-linking enzymes (PBPs), thus cell wall is successfully formed.

## Genes
mraY (ML0911): phospho-N-acetylmuramoyl-pentapeptidetransferase [K01000; EC 2.7.8.13]
alr (ML0375): putative alanine racemase [K01775; EC 5.1.1.1]
ddlA (ML1678): D-alanine-D-alanine ligase A [K01921; EC 6.3.2.4]
murF (ML0910): UDP-N-acetylmuramoylalanyl-D-glutamyl-2,6-diaminopimelate--D-alanyl-D-alanyl ligase (D-alanine:D-alanine-adding enzyme) [K01929; EC 6.3.2.10]
murG (ML0914): UDP-N-acetylglucosamine--N-acetylmuramyl-(pentapept pyrophosphoryl-undecaprenol N-acetylglucosamine transferase [K02563; EC 2.4.1.227]

## Related pathways
Peptidoglycan biosynthesis
